Path2Models BMID000000141787: Phosphonate and phosphinate metabolism
Organism: Psychrobacter sp. (strain PRwf-1)
2 reactions and 2 genes.
The model assigns no subsystems; reactions are grouped by the KEGG pathway of their KEGG reaction, so a group may be only a fragment of its pathway. Arrows are two-way because the pipeline did not curate directions.

1. Phosphonoacetate phosphonohydrolase, EC 3.11.1.2
   H2O + hydrogen phosphonatoacetate(2-) <-> H(+) + acetate + phosphate  (intracellular)
   Genes: PsycPRwf_0322
   KEGG R00318

2. acetyl-CoA:demethylphosphinothricin N-acetyltransferase, EC 2.3.1.-
   H(+) + CoA + N-acetyl demethylphosphinothricin <-> acetyl-CoA(4-) + demethyl-phosphinothricin  (intracellular)
   Genes: PsycPRwf_0628
   KEGG R08871

Genes: PsycPRwf_0322, PsycPRwf_0628